Organism: Aquila chrysaetos chrysaetos. Proteins placed by automatic annotation (unreviewed entries).

Sub-pathway: L-kynurenine from L-tryptophan
Step 1 of 2: tryptophan 2,3-dioxygenase (EC 1.13.11.11). Genes: TDO2 (A0A663DWH4)
  L-tryptophan + O2 = N-formyl-L-kynurenine [RHEA:24536]
Step 2 of 2: arylformamidase (EC 3.5.1.9). Genes: AFMID (A0A663DLB6)
  N-formyl-L-kynurenine + H2O = L-kynurenine + formate + H(+) [RHEA:13009]

Pathway: L-tryptophan degradation via kynurenine pathway (amino-acid degradation) in Aquila chrysaetos chrysaetos.
